A KEGG organism pathway
Organism: Gluconobacter sphaericus (Prokaryotes > Bacteria > Alphaproteobacteria > Gluconobacter)
The steps and any description are KEGG's general ones. This genome's genes are matched to them by orthology.

## Genes
  hfq (IGS75_02800): RNA chaperone Hfq [K03666]
  trpE (IGS75_12900): anthranilate synthase component I [K01657; EC 4.1.3.27]
  IGS75_12905: aminodeoxychorismate/anthranilate synthase component II [K01658; EC 4.1.3.27]
  IGS75_10230: 3-deoxy-7-phosphoheptulonate synthase class II [K01626; EC 2.5.1.54]
  IGS75_08180: extracellular solute-binding protein [K02055]
  IGS75_08185: ABC transporter ATP-binding protein [K02052]
  IGS75_04660: transcriptional repressor [K09823]
  IGS75_14230: transcriptional repressor [K09823]
  ribD (IGS75_05505): bifunctional diaminohydroxyphosphoribosylaminopyrimidine deaminase/5-amino-6-(5-phosphoribosylamino)uracil reductase RibD [K11752; EC 3.5.4.26, 1.1.1.193]
  IGS75_04055: efflux transporter outer membrane subunit [K18139]
  IGS75_12285: efflux transporter outer membrane subunit [K18139]
  IGS75_03250: ABC transporter substrate-binding protein [K02035]
  IGS75_07455: peptide ABC transporter substrate-binding protein [K02035]
  IGS75_10015: ABC transporter substrate-binding protein [K02035]
  IGS75_11950: ABC transporter substrate-binding protein [K02035]
  IGS75_12255: TIGR04028 family ABC transporter substrate-binding protein [K02035]
  IGS75_07430: ABC transporter permease [K02033]
  IGS75_03245: ABC transporter permease [K02033]
  IGS75_03935: ABC transporter permease [K02033]
  IGS75_11945: ABC transporter permease [K02033]
  IGS75_12250: ABC transporter permease [K02033]
  IGS75_03240: ABC transporter permease [K02034]
  IGS75_03940: ABC transporter permease [K02034]
  IGS75_07435: ABC transporter permease [K02034]
  IGS75_11940: ABC transporter permease [K02034]
  IGS75_12245: ABC transporter permease [K02034]
  IGS75_03235: ABC transporter ATP-binding protein [K02031]
  IGS75_03930: ABC transporter ATP-binding protein [K02031]
  IGS75_07440: ABC transporter ATP-binding protein [K02031]
  IGS75_12240: ABC transporter ATP-binding protein [K02031]
  IGS75_07445: ABC transporter ATP-binding protein [K02032]
  IGS75_11930: ABC transporter ATP-binding protein [K02032]
  yidC (IGS75_10535): membrane protein insertase YidC [K03217]
  secE (IGS75_07155): preprotein translocase subunit SecE [K03073]
  secG (IGS75_12885): preprotein translocase subunit SecG [K03075]
  secY (IGS75_02295): preprotein translocase subunit SecY [K03076]
  yajC (IGS75_10380): preprotein translocase subunit YajC [K03210]
  secA (IGS75_09785): preprotein translocase subunit SecA [K03070; EC 7.4.2.8]
  ftsY (IGS75_08450): signal recognition particle-docking protein FtsY [K03110]
  secB (IGS75_10815): protein-export chaperone SecB [K03071]
  IGS75_12660: protein-export chaperone SecB [K03071]
  ffh (IGS75_01180): signal recognition particle protein [K03106; EC 3.6.5.4]
  IGS75_05575: alkaline phosphatase family protein [K01114; EC 3.1.4.3]
  IGS75_07960: phospholipase C, phosphocholine-specific [K01114; EC 3.1.4.3]
  IGS75_08790: phospholipase C, phosphocholine-specific [K01114; EC 3.1.4.3]
  IGS75_12155: phospholipase C, phosphocholine-specific [K01114; EC 3.1.4.3]

The pathway described above: Quorum sensing - Gluconobacter sphaericus
KEGG pathway gsp02024
Class: Cellular Processes > Cellular community - prokaryotes
